Organism: Parabacteroides goldsteinii dnLKV18. Proteins placed by automatic annotation (unreviewed entries).

Member: glucuronate isomerase (EC 5.3.1.12). Genes: uxaC (C803_04055, S0GQC4)
  D-glucuronate = D-fructuronate [RHEA:13049]
  aldehydo-D-galacturonate = keto-D-tagaturonate [RHEA:27702]
Member: tagaturonate reductase (EC 1.1.1.58). Genes: uxaB (C803_03416, S0GPQ5)
  D-altronate + NAD(+) = keto-D-tagaturonate + NADH + H(+) [RHEA:17813]
Member: mannonate dehydratase (EC 4.2.1.8). Genes: uxuA (C803_05324, S0GEL4)
  D-mannonate = 2-dehydro-3-deoxy-D-gluconate + H2O [RHEA:20097]

Pathway: pentose and glucuronate interconversion (carbohydrate metabolism) in Parabacteroides goldsteinii dnLKV18.
